DUMP biosynthesis in Mesonia algae

Class: Pyrimidine metabolism. Proteins placed by automatic annotation (unreviewed entries).

Sub-pathway: dUMP from dCTP (dUTP route)
Step 2 of 2: dUTP diphosphatase (EC 3.6.1.23). Genes: dut (LX95_00584, A0A2W7K9H3)
  dUTP + H2O = dUMP + diphosphate + H(+) [RHEA:10248]
